Beta-alanine biosynthesis in Clonorchis sinensis

Class: Amino-acid biosynthesis. Proteins placed by automatic annotation (unreviewed entries).

Member: dihydropyrimidine dehydrogenase (NADP(+)) (EC 1.3.1.2). Genes: CLF_109477 (H2KSJ0)
  5,6-dihydrouracil + NADP(+) = uracil + NADPH + H(+) [RHEA:18093]
